EIF5A hypusination in Drosophila ananassae

Class: Protein modification. Proteins placed by automatic annotation (unreviewed entries).

Member: deoxyhypusine monooxygenase (EC 1.14.99.29). Genes: nero (GF23253, B3MSX4)
  [eIF5A protein]-deoxyhypusine + AH2 + O2 = [eIF5A protein]-hypusine + A + H2O [RHEA:14101]
